Organism: Helianthus annuus
Source: MapMan bin assignment (PLAZA 5.0)

Genes assigned to this bin (1):
- HanXRQChr06g0168071

MapMan bin: Chromatin organisation > nucleosome remodeling > SWR1 chromatin remodeling complex > SWR1/NuA4-complexes shared module > recruitment factor component SWC4
Identifier: 12.4.4.7.3
Parent bin: Chromatin organisation > nucleosome remodeling > SWR1 chromatin remodeling complex > SWR1/NuA4-complexes shared module
